Regulon: OB09G27130 targets (part 1 of 3)
Species: Oryza brachyantha
Database: PlantRegMap
Method: promoter scan with the factor's binding motif, no further support

Genes with the motif in their promoter (6059):
B12, COQ5, EPlOBRG00000000009, EPlOBRG00000000061, EPlOBRG00000000066, EPlOBRG00000000067, EPlOBRG00000000069, EPlOBRG00000000070, EPlOBRG00000000112, EPlOBRG00000000127, EPlOBRG00000000198, EPlOBRG00000000257, EPlOBRG00000000334, EPlOBRG00000000371, EPlOBRG00000000378, EPlOBRG00000000420, EPlOBRG00000000448, EPlOBRG00000000457, EPlOBRG00000000471, EPlOBRG00000000474, EPlOBRG00000000503, EPlOBRG00000000519, EPlOBRG00000000528, EPlOBRG00000000551, EPlOBRG00000000557,
EPlOBRG00000000625, EPlOBRG00000000977, EPlOBRG00000000978, EPlOBRG00000000991, EPlOBRG00000001010, EPlOBRG00000001011, EPlOBRG00000001019, EPlOBRG00000001032, EPlOBRG00000001036, EPlOBRG00000001038, EPlOBRG00000001041, EPlOBRG00000001043, EPlOBRG00000001086, EPlOBRG00000001092, EPlOBRG00000001194, EPlOBRG00000001204, EPlOBRG00000001207, EPlOBRG00000001208, EPlOBRG00000001209, EPlOBRG00000001214, EPlOBRG00000001225, EPlOBRG00000001227, EPlOBRG00000001237, EPlOBRG00000001242, EPlOBRG00000001245,
EPlOBRG00000001248, EPlOBRG00000001249, EPlOBRG00000001252, EPlOBRG00000001256, EPlOBRG00000001257, EPlOBRG00000001260, EPlOBRG00000001266, EPlOBRG00000001269, EPlOBRG00000001279, EPlOBRG00000001288, EPlOBRG00000001296, EPlOBRG00000001303, EPlOBRG00000001372, EPlOBRG00000001387, EPlOBRG00000001399, EPlOBRG00000001410, EPlOBRG00000001417, EPlOBRG00000001419, EPlOBRG00000001430, EPlOBRG00000001438, EPlOBRG00000001460, EPlOBRG00000001471, EPlOBRG00000001490, EPlOBRG00000001491, EPlOBRG00000001493,
EPlOBRG00000001502, EPlOBRG00000001626, EPlOBRG00000001634, EPlOBRG00000001636, EPlOBRG00000001653, EPlOBRG00000001668, EPlOBRG00000001678, EPlOBRG00000001682, EPlOBRG00000001723, EPlOBRG00000001730, EPlOBRG00000001767, EPlOBRG00000001794, EPlOBRG00000001815, EPlOBRG00000001843, EPlOBRG00000001847, EPlOBRG00000001861, EPlOBRG00000001872, EPlOBRG00000001891, EPlOBRG00000001892, EPlOBRG00000001893, EPlOBRG00000001939, EPlOBRG00000001941, EPlOBRG00000001953, EPlOBRG00000001974, EPlOBRG00000001978,
EPlOBRG00000002012, EPlOBRG00000002013, EPlOBRG00000002022, EPlOBRG00000002051, EPlOBRG00000002069, LIM, MED11, MED18, MLO, MOCS3, OB0037G10180, OB0037G10250, OB0037G10260, OB0037G10350, OB0037G10360, OB0038G10050, OB0039G10010, OB0039G10030, OB0039G10050, OB0041G10020, OB0041G10110, OB0043G10020, OB0043G10080, OB0044G10010, OB0044G10020,
OB0044G10070, OB0044G10090, OB0044G10160, OB0044G10240, OB0044G10250, OB0045G10020, OB0046G10060, OB0047G10060, OB0047G10070, OB0047G10100, OB0047G10120, OB0048G10050, OB0048G10070, OB0048G10080, OB0049G10040, OB0051G10070, OB0053G10070, OB0055G10050, OB0056G10040, OB0057G10030, OB0058G10030, OB0065G10020, OB0066G10050, OB0067G10010, OB0068G10040,
OB0071G10030, OB0071G10100, OB0071G10140, OB0072G10010, OB0072G10020, OB0073G10020, OB0076G10060, OB0077G10040, OB0078G10010, OB0078G10030, OB0079G10020, OB0082G10100, OB0082G10110, OB0084G10010, OB0085G10010, OB0087G10030, OB0087G10040, OB0087G10050, OB0088G10030, OB0091G10020, OB0092G10050, OB0093G10020, OB0093G10070, OB0095G10010, OB0097G10050,
OB0099G10020, OB0103G10020, OB0103G10030, OB0104G10030, OB0113G10030, OB0116G10050, OB0119G10050, OB0123G10010, OB0123G10050, OB0126G10010, OB0128G10020, OB0128G10040, OB0129G10010, OB0131G10040, OB0132G10010, OB0134G10020, OB0135G10020, OB0151G10020, OB0153G10020, OB0164G10010, OB0168G10050, OB0171G10010, OB0171G10020, OB0176G10010, OB0180G10030,
OB0189G10010, OB0191G10010, OB0192G10030, OB0193G10020, OB0193G10040, OB0194G10010, OB01G10020, OB01G10040, OB01G10100, OB01G10110, OB01G10160, OB01G10190, OB01G10200, OB01G10210, OB01G10280, OB01G10360, OB01G10420, OB01G10460, OB01G10470, OB01G10590, OB01G10630, OB01G10720, OB01G10730, OB01G10800, OB01G10880,
OB01G10900, OB01G10930, OB01G11020, OB01G11170, OB01G11310, OB01G11390, OB01G11470, OB01G11480, OB01G11490, OB01G11680, OB01G11700, OB01G11710, OB01G11720, OB01G11850, OB01G11870, OB01G11930, OB01G11950, OB01G11960, OB01G12000, OB01G12120, OB01G12410, OB01G12460, OB01G12470, OB01G12540, OB01G12550,
OB01G12570, OB01G12630, OB01G12670, OB01G12680, OB01G12700, OB01G12710, OB01G12780, OB01G12840, OB01G13000, OB01G13220, OB01G13340, OB01G13570, OB01G13750, OB01G13790, OB01G13810, OB01G13890, OB01G13920, OB01G13930, OB01G13990, OB01G14020, OB01G14200, OB01G14210, OB01G14220, OB01G14240, OB01G14250,
OB01G14300, OB01G14340, OB01G14360, OB01G14390, OB01G14400, OB01G14410, OB01G14460, OB01G14470, OB01G14490, OB01G14620, OB01G14640, OB01G14660, OB01G14700, OB01G14750, OB01G14760, OB01G14780, OB01G14910, OB01G14920, OB01G14940, OB01G14970, OB01G15070, OB01G15110, OB01G15140, OB01G15150, OB01G15210,
OB01G15240, OB01G15250, OB01G15270, OB01G15280, OB01G15290, OB01G15340, OB01G15360, OB01G15370, OB01G15380, OB01G15440, OB01G15480, OB01G15490, OB01G15540, OB01G15570, OB01G15580, OB01G15590, OB01G15620, OB01G15880, OB01G16250, OB01G16270, OB01G16320, OB01G16340, OB01G16360, OB01G16400, OB01G16440,
OB01G16460, OB01G16620, OB01G16640, OB01G16660, OB01G16760, OB01G16770, OB01G16810, OB01G16830, OB01G16840, OB01G16970, OB01G16990, OB01G17000, OB01G17070, OB01G17120, OB01G17150, OB01G17210, OB01G17330, OB01G17440, OB01G17500, OB01G17530, OB01G17660, OB01G17740, OB01G17790, OB01G17860, OB01G17870,
OB01G17910, OB01G17930, OB01G17940, OB01G17950, OB01G18000, OB01G18050, OB01G18080, OB01G18170, OB01G18190, OB01G18200, OB01G18260, OB01G18350, OB01G18360, OB01G18380, OB01G18500, OB01G18610, OB01G18650, OB01G18750, OB01G18810, OB01G18830, OB01G18900, OB01G18930, OB01G19120, OB01G19140, OB01G19180,
OB01G19260, OB01G19270, OB01G19290, OB01G19320, OB01G19340, OB01G19400, OB01G19410, OB01G19610, OB01G19620, OB01G19630, OB01G19730, OB01G19740, OB01G19790, OB01G19880, OB01G19960, OB01G19990, OB01G20010, OB01G20060, OB01G20070, OB01G20130, OB01G20140, OB01G20150, OB01G20160, OB01G20240, OB01G20280,
OB01G20310, OB01G20350, OB01G20490, OB01G20510, OB01G20540, OB01G20630, OB01G20640, OB01G20650, OB01G20700, OB01G20750, OB01G20820, OB01G20830, OB01G20840, OB01G20850, OB01G20870, OB01G20890, OB01G20910, OB01G20920, OB01G20970, OB01G21080, OB01G21130, OB01G21160, OB01G21170, OB01G21220, OB01G21320,
OB01G21340, OB01G21380, OB01G21420, OB01G21490, OB01G21520, OB01G21580, OB01G21600, OB01G21630, OB01G21640, OB01G21660, OB01G21680, OB01G21690, OB01G21770, OB01G21810, OB01G21860, OB01G21880, OB01G21910, OB01G21920, OB01G21940, OB01G21950, OB01G21960, OB01G22010, OB01G22030, OB01G22070, OB01G22080,
OB01G22100, OB01G22230, OB01G22290, OB01G22310, OB01G22350, OB01G22420, OB01G22560, OB01G22730, OB01G22860, OB01G22900, OB01G22920, OB01G23060, OB01G23070, OB01G23110, OB01G23160, OB01G23170, OB01G23190, OB01G23240, OB01G23340, OB01G23490, OB01G23560, OB01G23580, OB01G23590, OB01G23610, OB01G23630,
OB01G23660, OB01G23740, OB01G23810, OB01G23830, OB01G23890, OB01G23910, OB01G24030, OB01G24070, OB01G24510, OB01G24640, OB01G24680, OB01G24710, OB01G24760, OB01G24820, OB01G24880, OB01G25040, OB01G25060, OB01G25070, OB01G25140, OB01G25200, OB01G25220, OB01G25230, OB01G25240, OB01G25290, OB01G25530,
OB01G25650, OB01G25670, OB01G25720, OB01G25840, OB01G25850, OB01G25870, OB01G25890, OB01G25910, OB01G25930, OB01G26020, OB01G26100, OB01G26230, OB01G26470, OB01G26500, OB01G26520, OB01G26530, OB01G26560, OB01G26590, OB01G26620, OB01G26640, OB01G26690, OB01G26740, OB01G26790, OB01G26880, OB01G26920,
OB01G26930, OB01G26980, OB01G27010, OB01G27030, OB01G27090, OB01G27110, OB01G27180, OB01G27260, OB01G27400, OB01G27530, OB01G27540, OB01G27660, OB01G27680, OB01G27690, OB01G27700, OB01G27710, OB01G27790, OB01G27800, OB01G27900, OB01G27930, OB01G27960, OB01G28040, OB01G28050, OB01G28060, OB01G28070,
OB01G28200, OB01G28240, OB01G28260, OB01G28290, OB01G28310, OB01G28440, OB01G28520, OB01G28600, OB01G28610, OB01G28760, OB01G28840, OB01G28900, OB01G28920, OB01G28940, OB01G28980, OB01G29020, OB01G29110, OB01G29160, OB01G29210, OB01G29220, OB01G29240, OB01G29250, OB01G29290, OB01G29300, OB01G29330,
OB01G29490, OB01G29500, OB01G29710, OB01G29750, OB01G29760, OB01G29860, OB01G29920, OB01G29960, OB01G29980, OB01G29990, OB01G30000, OB01G30110, OB01G30140, OB01G30190, OB01G30220, OB01G30270, OB01G30290, OB01G30330, OB01G30380, OB01G30400, OB01G30420, OB01G30440, OB01G30470, OB01G30510, OB01G30540,
OB01G30560, OB01G30580, OB01G30590, OB01G30600, OB01G30610, OB01G30630, OB01G30640, OB01G30650, OB01G30750, OB01G30770, OB01G30850, OB01G30890, OB01G30930, OB01G31000, OB01G31010, OB01G31030, OB01G31100, OB01G31110, OB01G31140, OB01G31160, OB01G31170, OB01G31180, OB01G31230, OB01G31260, OB01G31330,
OB01G31370, OB01G31490, OB01G31510, OB01G31630, OB01G31650, OB01G31660, OB01G31690, OB01G31700, OB01G31740, OB01G31810, OB01G31890, OB01G31960, OB01G32020, OB01G32040, OB01G32060, OB01G32080, OB01G32100, OB01G32110, OB01G32140, OB01G32210, OB01G32270, OB01G32320, OB01G32400, OB01G32440, OB01G32470,
OB01G32630, OB01G32780, OB01G32950, OB01G32960, OB01G33210, OB01G33280, OB01G33290, OB01G33320, OB01G33420, OB01G33460, OB01G33520, OB01G33570, OB01G33820, OB01G33830, OB01G33920, OB01G34090, OB01G34100, OB01G34170, OB01G34280, OB01G34290, OB01G34340, OB01G34350, OB01G34410, OB01G34560, OB01G34590,
OB01G34630, OB01G34680, OB01G34890, OB01G34970, OB01G34990, OB01G35020, OB01G35060, OB01G35070, OB01G35190, OB01G35230, OB01G35290, OB01G35370, OB01G35440, OB01G35500, OB01G35590, OB01G35690, OB01G35720, OB01G35730, OB01G35820, OB01G35840, OB01G35990, OB01G36120, OB01G36160, OB01G36200, OB01G36280,
OB01G36370, OB01G36390, OB01G36440, OB01G36500, OB01G36670, OB01G36680, OB01G36720, OB01G36810, OB01G36880, OB01G36950, OB01G37030, OB01G37040, OB01G37150, OB01G37160, OB01G37310, OB01G37420, OB01G37500, OB01G37560, OB01G37610, OB01G37630, OB01G37850, OB01G37930, OB01G37940, OB01G37950, OB01G37980,
OB01G38050, OB01G38060, OB01G38120, OB01G38130, OB01G38250, OB01G38390, OB01G38400, OB01G38420, OB01G38490, OB01G38540, OB01G38620, OB01G38640, OB01G38750, OB01G38760, OB01G38930, OB01G38990, OB01G39000, OB01G39100, OB01G39110, OB01G39120, OB01G39150, OB01G39160, OB01G39280, OB01G39610, OB01G39660,
OB01G39760, OB01G39770, OB01G39820, OB01G39940, OB01G39990, OB01G40100, OB01G40130, OB01G40270, OB01G40290, OB01G40320, OB01G40390, OB01G40480, OB01G40490, OB01G40500, OB01G40520, OB01G40780, OB01G40840, OB01G40960, OB01G41020, OB01G41120, OB01G41200, OB01G41220, OB01G41350, OB01G41400, OB01G41460,
OB01G41590, OB01G41640, OB01G41850, OB01G41950, OB01G41970, OB01G42190, OB01G42320, OB01G42340, OB01G42350, OB01G42640, OB01G42650, OB01G42660, OB01G42790, OB01G42860, OB01G42890, OB01G42930, OB01G43030, OB01G43220, OB01G43330, OB01G43350, OB01G43360, OB01G43370, OB01G43400, OB01G43540, OB01G43610,
OB01G43710, OB01G43760, OB01G43770, OB01G43790, OB01G43870, OB01G43940, OB01G43950, OB01G44030, OB01G44220, OB01G44280, OB01G44350, OB01G44510, OB01G44620, OB01G44870, OB01G45420, OB01G45430, OB01G45470, OB01G45500, OB01G45550, OB01G45670, OB01G45750, OB01G45760, OB01G45770, OB01G45790, OB01G45840,
OB01G45930, OB01G45970, OB01G45990, OB01G46210, OB01G46260, OB01G46450, OB01G46600, OB01G46800, OB01G46860, OB01G47140, OB01G47280, OB01G47350, OB01G47400, OB01G47440, OB01G47450, OB01G47490, OB01G47500, OB01G47550, OB01G47630, OB01G47640, OB01G47700, OB01G47720, OB01G47790, OB01G47810, OB01G47830,
OB01G47840, OB01G47890, OB01G47920, OB01G48080, OB01G48220, OB01G48240, OB01G48340, OB01G48370, OB01G48460, OB01G48540, OB01G48560, OB01G48600, OB01G48630, OB01G48640, OB01G48650, OB01G48780, OB01G48910, OB01G48920, OB01G49000, OB01G49030, OB01G49050, OB01G49120, OB01G49150, OB01G49170, OB01G49210,
OB01G49230, OB01G49240, OB01G49380, OB01G49390, OB01G49430, OB01G49450, OB01G49510, OB01G49580, OB01G49610, OB01G49690, OB01G49750, OB01G49760, OB01G49790, OB01G49820, OB01G49890, OB01G49950, OB01G49970, OB01G50150, OB01G50170, OB01G50180, OB01G50230, OB01G50310, OB01G50380, OB01G50390, OB01G50460,
OB01G50560, OB01G50590, OB01G50650, OB01G50670, OB01G50680, OB01G50740, OB01G50840, OB01G50850, OB01G50920, OB01G50980, OB01G51050, OB01G51110, OB01G51270, OB01G51310, OB01G51320, OB01G51340, OB01G51370, OB01G51400, OB01G51530, OB01G51560, OB01G51610, OB01G51760, OB01G51780, OB01G51850, OB01G51870,
OB01G51880, OB01G51920, OB01G51940, OB01G52000, OB01G52010, OB01G52060, OB01G52080, OB01G52100, OB01G52140, OB01G52150, OB01G52160, OB01G52310, OB01G52360, OB01G52390, OB01G52500, OB01G52530, OB01G52570, OB01G52750, OB01G52920, OB01G53120, OB01G53180, OB01G53230, OB01G53240, OB01G53260, OB01G53290,
OB01G53310, OB01G53320, OB01G53420, OB01G53500, OB01G53510, OB01G53540, OB01G53560, OB01G53590, OB01G53620, OB01G53660, OB01G53680, OB01G53750, OB01G53820, OB01G53860, OB01G53910, OB01G54050, OB01G54080, OB01G54150, OB01G54190, OB01G54210, OB01G54240, OB01G54260, OB01G54300, OB01G54310, OB01G54340,
OB01G54350, OB01G54360, OB01G54390, OB01G54420, OB01G54470, OB01G54480, OB01G54530, OB01G54560, OB01G54630, OB01G54650, OB01G54690, OB01G54750, OB01G54760, OB01G54810, OB01G54870, OB01G54880, OB01G54900, OB01G54970, OB01G54980, OB01G55000, OB01G55040, OB01G55160, OB0209G10040, OB0216G10010, OB0233G10010,
OB0235G10010, OB0236G10020, OB0255G10010, OB0258G10010, OB0262G10010, OB0263G10010, OB0272G10010, OB0295G10010, OB0297G10010, OB02G10060, OB02G10120, OB02G10150, OB02G10220, OB02G10310, OB02G10580, OB02G10670, OB02G10730, OB02G10780, OB02G10790, OB02G10800, OB02G10830, OB02G10840, OB02G10850, OB02G10890, OB02G10950,
OB02G10970, OB02G11010, OB02G11050, OB02G11070, OB02G11100, OB02G11270, OB02G11280, OB02G11290, OB02G11300, OB02G11310, OB02G11330, OB02G11350, OB02G11440, OB02G11510, OB02G11580, OB02G11610, OB02G11650, OB02G11710, OB02G11740, OB02G11750, OB02G11810, OB02G11820, OB02G11850, OB02G11900, OB02G12110,
OB02G12140, OB02G12220, OB02G12330, OB02G12380, OB02G12410, OB02G12440, OB02G12530, OB02G12550, OB02G12580, OB02G12610, OB02G12660, OB02G12750, OB02G12780, OB02G12800, OB02G12840, OB02G12860, OB02G12910, OB02G12940, OB02G13010, OB02G13080, OB02G13140, OB02G13150, OB02G13160, OB02G13230, OB02G13280,
OB02G13290, OB02G13360, OB02G13400, OB02G13410, OB02G13460, OB02G13490, OB02G13730, OB02G13800, OB02G13830, OB02G13850, OB02G13870, OB02G13990, OB02G14000, OB02G14150, OB02G14220, OB02G14230, OB02G14280, OB02G14300, OB02G14440, OB02G14540, OB02G14550, OB02G14580, OB02G14640, OB02G14690, OB02G14710,
OB02G14760, OB02G14860, OB02G14950, OB02G15000, OB02G15060, OB02G15080, OB02G15090, OB02G15120, OB02G15160, OB02G15270, OB02G15280, OB02G15290, OB02G15300, OB02G15350, OB02G15390, OB02G15440, OB02G15520, OB02G15550, OB02G15560, OB02G15610, OB02G15660, OB02G15740, OB02G15850, OB02G16090, OB02G16130,
OB02G16140, OB02G16160, OB02G16180, OB02G16190, OB02G16380, OB02G16420, OB02G16450, OB02G16620, OB02G16640, OB02G16690, OB02G16820, OB02G16840, OB02G16920, OB02G16930, OB02G16960, OB02G16980, OB02G17020, OB02G17070, OB02G17110, OB02G17120, OB02G17140, OB02G17150, OB02G17480, OB02G17530, OB02G17540,
OB02G17550, OB02G17690, OB02G17740, OB02G17870, OB02G17880, OB02G17890, OB02G17930, OB02G17950, OB02G17980, OB02G18020, OB02G18040, OB02G18060, OB02G18160, OB02G18240, OB02G18270, OB02G18300, OB02G18320, OB02G18370, OB02G18420, OB02G18480, OB02G18540, OB02G18560, OB02G18570, OB02G18610, OB02G18670,
OB02G18690, OB02G18700, OB02G18780, OB02G18800, OB02G18850, OB02G18860, OB02G18890, OB02G18960, OB02G18970, OB02G18990, OB02G19060, OB02G19100, OB02G19190, OB02G19200, OB02G19230, OB02G19300, OB02G19330, OB02G19340, OB02G19360, OB02G19370, OB02G19410, OB02G19420, OB02G19430, OB02G19440, OB02G19570,
OB02G19610, OB02G19630, OB02G19670, OB02G19690, OB02G19830, OB02G19870, OB02G19900, OB02G19920, OB02G19930, OB02G20070, OB02G20150, OB02G20160, OB02G20200, OB02G20260, OB02G20290, OB02G20320, OB02G20430, OB02G20450, OB02G20500, OB02G20610, OB02G20650, OB02G20670, OB02G20700, OB02G20710, OB02G20770,
OB02G20780, OB02G20790, OB02G20840, OB02G20890, OB02G20900, OB02G20960, OB02G21010, OB02G21060, OB02G21090, OB02G21120, OB02G21150, OB02G21170, OB02G21210, OB02G21230, OB02G21250, OB02G21260, OB02G21270, OB02G21310, OB02G21420, OB02G21450, OB02G21520, OB02G21560, OB02G21600, OB02G21650, OB02G21740,
OB02G21820, OB02G21970, OB02G22040, OB02G22080, OB02G22090, OB02G22150, OB02G22160, OB02G22190, OB02G22230, OB02G22240, OB02G22270, OB02G22300, OB02G22310, OB02G22340, OB02G22380, OB02G22450, OB02G22550, OB02G22570, OB02G22580, OB02G22620, OB02G22740, OB02G22790, OB02G22800, OB02G22810, OB02G22830,
OB02G22840, OB02G22850, OB02G22880, OB02G22910, OB02G22930, OB02G22950, OB02G23170, OB02G23280, OB02G23440, OB02G23490, OB02G23580, OB02G23710, OB02G23780, OB02G23810, OB02G23960, OB02G24140, OB02G24160, OB02G24190, OB02G24240, OB02G24260, OB02G24300, OB02G24310, OB02G24340, OB02G24520, OB02G24650,
OB02G24710, OB02G24770, OB02G24780, OB02G24810, OB02G24870, OB02G24930, OB02G25030, OB02G25300, OB02G25340, OB02G25350, OB02G25370, OB02G25390, OB02G25490, OB02G25530, OB02G25540, OB02G25550, OB02G25570, OB02G25580, OB02G25690, OB02G25760, OB02G25780, OB02G25900, OB02G25920, OB02G25970, OB02G26100,
OB02G26240, OB02G26320, OB02G26410, OB02G26630, OB02G26650, OB02G26810, OB02G26910, OB02G26940, OB02G26950, OB02G26960, OB02G26970, OB02G27000, OB02G27020, OB02G27070, OB02G27150, OB02G27160, OB02G27180, OB02G27230, OB02G27260, OB02G27270, OB02G27320, OB02G27350, OB02G27380, OB02G27470, OB02G27580,
OB02G27610, OB02G27780, OB02G27790, OB02G27830, OB02G27860, OB02G27890, OB02G27940, OB02G28060, OB02G28120, OB02G28130, OB02G28160, OB02G28170, OB02G28210, OB02G28220, OB02G28240, OB02G28250, OB02G28370, OB02G28390, OB02G28430, OB02G28450, OB02G28490, OB02G28540, OB02G28560, OB02G28590, OB02G28650,
OB02G28660, OB02G28680, OB02G28710, OB02G28780, OB02G28850, OB02G28860, OB02G28890, OB02G29010, OB02G29050, OB02G29070, OB02G29200, OB02G29270, OB02G29360, OB02G29420, OB02G29440, OB02G29560, OB02G29620, OB02G29630, OB02G29720, OB02G29790, OB02G29870, OB02G29930, OB02G30090, OB02G30110, OB02G30120,
OB02G30150, OB02G30230, OB02G30280, OB02G30290, OB02G30390, OB02G30430, OB02G30440, OB02G30470, OB02G30480, OB02G30540, OB02G30550, OB02G30640, OB02G30680, OB02G30760, OB02G30820, OB02G30850, OB02G30860, OB02G30940, OB02G31060, OB02G31090, OB02G31150, OB02G31210, OB02G31240, OB02G31270, OB02G31350,
OB02G31360, OB02G31510, OB02G31590, OB02G31790, OB02G31830, OB02G31880, OB02G31890, OB02G31920, OB02G31930, OB02G31940, OB02G31960, OB02G32040, OB02G32080, OB02G32250, OB02G32280, OB02G32320, OB02G32370, OB02G32480, OB02G32540, OB02G32550, OB02G32560, OB02G32580, OB02G32660, OB02G32680, OB02G32750,
OB02G32920, OB02G33000, OB02G33060, OB02G33090, OB02G33100, OB02G33160, OB02G33170, OB02G33190, OB02G33350, OB02G33400, OB02G33430, OB02G33530, OB02G33720, OB02G33880, OB02G33940, OB02G34120, OB02G34230, OB02G34270, OB02G34280, OB02G34310, OB02G34450, OB02G34530, OB02G34770, OB02G34860, OB02G34880,
OB02G34890, OB02G34970, OB02G35050, OB02G35080, OB02G35210, OB02G35280, OB02G35290, OB02G35320, OB02G35330, OB02G35340, OB02G35440, OB02G35490, OB02G35600, OB02G35630, OB02G35670, OB02G35750, OB02G35860, OB02G35870, OB02G35890, OB02G35930, OB02G36040, OB02G36240, OB02G36280, OB02G36680, OB02G36700,
OB02G36780, OB02G36860, OB02G36880, OB02G36920, OB02G36980, OB02G37050, OB02G37060, OB02G37070, OB02G37120, OB02G37160, OB02G37210, OB02G37220, OB02G37280, OB02G37420, OB02G37620, OB02G37890, OB02G37940, OB02G37960, OB02G38060, OB02G38080, OB02G38140, OB02G38170, OB02G38250, OB02G38280, OB02G38290,
OB02G38350, OB02G38430, OB02G38460, OB02G38490, OB02G38560, OB02G38590, OB02G38750, OB02G38770, OB02G38820, OB02G38920, OB02G39050, OB02G39080, OB02G39540, OB02G39560, OB02G39630, OB02G39700, OB02G39920, OB02G39930, OB02G39970, OB02G40130, OB02G40290, OB02G40360, OB02G40380, OB02G40430, OB02G40570,
OB02G40660, OB02G40690, OB02G40710, OB02G40740, OB02G40780, OB02G40840, OB02G40900, OB02G41150, OB02G41260, OB02G41290, OB02G41390, OB02G41490, OB02G41530, OB02G41730, OB02G41740, OB02G41760, OB02G41800, OB02G41810, OB02G41880, OB02G41930, OB02G42030, OB02G42040, OB02G42080, OB02G42100, OB02G42120,
OB02G42170, OB02G42220, OB02G42240, OB02G42260, OB02G42300, OB02G42310, OB02G42320, OB02G42330, OB02G42350, OB02G42440, OB02G42450, OB02G42480, OB02G42560, OB02G42630, OB02G42670, OB02G42740, OB02G42760, OB02G42820, OB02G42850, OB02G42910, OB02G42930, OB02G42950, OB02G42970, OB02G43020, OB02G43050,
OB02G43070, OB02G43110, OB02G43120, OB02G43160, OB02G43230, OB02G43260, OB02G43520, OB02G43550, OB02G43600, OB02G43720, OB02G43950, OB02G43960, OB02G43990, OB02G44010, OB02G44030, OB02G44140, OB02G44150, OB02G44180, OB02G44290, OB02G44300, OB02G44310, OB02G44330, OB02G44440, OB02G44450, OB02G44490,
OB02G44540, OB02G44590, OB02G44710, OB02G44720, OB02G44730, OB02G44770, OB02G44790, OB02G44840, OB02G44860, OB02G44890, OB02G44910, OB02G45180, OB02G45220, OB02G45240, OB02G45410, OB02G45530, OB02G45540, OB02G45570, OB0302G10010, OB0303G10010, OB0312G10010, OB0315G10010, OB0317G10010, OB0325G10020, OB0332G10010,
OB0349G10010, OB03G10040, OB03G10070, OB03G10110, OB03G10140, OB03G10220, OB03G10290, OB03G10360, OB03G10370, OB03G10390, OB03G10400, OB03G10470, OB03G10580, OB03G10590, OB03G10640, OB03G10650, OB03G10690, OB03G10770, OB03G10790, OB03G10810, OB03G10890, OB03G10990, OB03G11080, OB03G11120, OB03G11190,
OB03G11340, OB03G11380, OB03G11560, OB03G11610, OB03G11640, OB03G11700, OB03G11710, OB03G11770, OB03G11860, OB03G11930, OB03G12000, OB03G12030, OB03G12060, OB03G12130, OB03G12210, OB03G12270, OB03G12300, OB03G12450, OB03G12470, OB03G12520, OB03G12530, OB03G12610, OB03G12640, OB03G12690, OB03G12770,
OB03G12830, OB03G12910, OB03G12940, OB03G12960, OB03G12980, OB03G12990, OB03G13000, OB03G13150, OB03G13280, OB03G13300, OB03G13460, OB03G13490, OB03G13530, OB03G13550, OB03G13620, OB03G13640, OB03G13750, OB03G13790, OB03G13850, OB03G13920, OB03G13930, OB03G14010, OB03G14020, OB03G14040, OB03G14120,
OB03G14160, OB03G14170, OB03G14350, OB03G14370, OB03G14430, OB03G14450, OB03G14500, OB03G14520, OB03G14580, OB03G14590, OB03G14630, OB03G14640, OB03G14660, OB03G14680, OB03G14690, OB03G14700, OB03G14750, OB03G14760, OB03G14790, OB03G14830, OB03G14890, OB03G15010, OB03G15090, OB03G15100, OB03G15110,
OB03G15230, OB03G15410, OB03G15430, OB03G15520, OB03G15550, OB03G15560, OB03G15590, OB03G15800, OB03G15870, OB03G16010, OB03G16020, OB03G16030, OB03G16110, OB03G16150, OB03G16190, OB03G16240, OB03G16280, OB03G16350, OB03G16480, OB03G16530, OB03G16540, OB03G16550, OB03G16830, OB03G16880, OB03G16930,
OB03G16960, OB03G16980, OB03G16990, OB03G17010, OB03G17040, OB03G17090, OB03G17350, OB03G17480, OB03G17490, OB03G17520, OB03G17590, OB03G17620, OB03G17640, OB03G17720, OB03G17770, OB03G17880, OB03G17910, OB03G17970, OB03G17990, OB03G18050, OB03G18070, OB03G18110, OB03G18190, OB03G18270, OB03G18280,
OB03G18290, OB03G18360, OB03G18380, OB03G18520, OB03G18590, OB03G18600, OB03G18610, OB03G18630, OB03G18650, OB03G18660, OB03G18670, OB03G18680, OB03G18700, OB03G18820, OB03G18860, OB03G18980, OB03G19200, OB03G19260, OB03G19400, OB03G19430, OB03G19510, OB03G19530, OB03G19540, OB03G19720, OB03G19770,
OB03G19800, OB03G19810, OB03G19940, OB03G20070, OB03G20130, OB03G20150, OB03G20180, OB03G20200, OB03G20270, OB03G20330, OB03G20340, OB03G20360, OB03G20670, OB03G20800, OB03G21010, OB03G21020, OB03G21030, OB03G21160, OB03G21300, OB03G21320, OB03G21380, OB03G21390, OB03G21400, OB03G21440, OB03G21470,
OB03G21520, OB03G21640, OB03G21730, OB03G22180, OB03G22200, OB03G22210, OB03G22330, OB03G22360, OB03G22430, OB03G22460, OB03G22470, OB03G22660, OB03G22760, OB03G22810, OB03G22840, OB03G22870, OB03G22930, OB03G22960, OB03G23080, OB03G23090, OB03G23180, OB03G23280, OB03G23430, OB03G23440, OB03G23530,
OB03G23640, OB03G23650, OB03G23660, OB03G23840, OB03G23870, OB03G23880, OB03G23890, OB03G23910, OB03G23920, OB03G24050, OB03G24060, OB03G24110, OB03G24120, OB03G24170, OB03G24310, OB03G24370, OB03G24440, OB03G24470, OB03G24490, OB03G24510, OB03G24640, OB03G24650, OB03G24700, OB03G24860, OB03G24920,
OB03G24940, OB03G24990, OB03G25120, OB03G25180, OB03G25320, OB03G25420, OB03G25640, OB03G25710, OB03G25770, OB03G25780, OB03G25810, OB03G25920, OB03G26030, OB03G26120, OB03G26410, OB03G26450, OB03G26530, OB03G26590, OB03G26600, OB03G26650, OB03G26700, OB03G26810, OB03G26900, OB03G26940, OB03G26950,
OB03G27050, OB03G27110, OB03G27150, OB03G27210, OB03G27350, OB03G27360, OB03G27430, OB03G27450, OB03G27510, OB03G27580, OB03G27590, OB03G27680, OB03G27700, OB03G27730, OB03G27740, OB03G27760, OB03G27790, OB03G27830, OB03G27840, OB03G27980, OB03G27990, OB03G28030, OB03G28090, OB03G28100, OB03G28110,
OB03G28190, OB03G28250, OB03G28280, OB03G28300, OB03G28330, OB03G28360, OB03G28440, OB03G28510, OB03G28530, OB03G28690, OB03G28730, OB03G28770, OB03G28780, OB03G28870, OB03G28980, OB03G28990, OB03G29080, OB03G29130, OB03G29140, OB03G29160, OB03G29190, OB03G29250, OB03G29360, OB03G29400, OB03G29410
